L-leucine biosynthesis in Gloeomargarita lithophora Alchichica-D10

Class: Amino-acid biosynthesis. Proteins placed by automatic annotation (unreviewed entries).

Sub-pathway: L-leucine from 3-methyl-2-oxobutanoate
Step 2 of 4: 3-isopropylmalate dehydratase (EC 4.2.1.33). Genes: leuC (GlitD10_0731, A0A1J0AAV5)
  (2R,3S)-3-isopropylmalate = (2S)-2-isopropylmalate [RHEA:32287]
Step 3 of 4: 3-isopropylmalate dehydrogenase (EC 1.1.1.85). Genes: leuB (GlitD10_2226, A0A1J0AF46)
  (2R,3S)-3-isopropylmalate + NAD(+) = 4-methyl-2-oxopentanoate + CO2 + NADH [RHEA:32271]

Not placed at a step:
Member: homocitrate synthase (EC 2.3.3.14). Genes: leuA-1 (GlitD10_0271, A0A1J0A9G2)
  acetyl-CoA + 2-oxoglutarate + H2O = (2R)-homocitrate + CoA + H(+) [RHEA:12929]
